A KEGG organism pathway
Organism: Caenorhabditis briggsae (nematode) (Eukaryotes > Animals > other Ecdysozoa > Nematodes)
Projected from a reference pathway through KEGG orthologs, so not all of it need apply to this organism.

[Interactions and regulation (reference wiring, genes placed by orthology)]
- Cbr-ncbp-1 binds Cbr-ncbp-2 and CBG_01003 [UPF1]/Cbr-smg-2/CBG_22588 [UPF1].
- Cbr-cfim-1 binds CBG_21723 [CPSF6_7].
- CBG_09862 [CLP1]/CBG_23605 [CLP1] binds CBG_16521 [PCF11].
- The complex of Cbr-fipp-1 + Cbr-cpsf-3 + Cbr-cpsf-2 + Cbr-cpsf-1 binds the complex of Cbr-pfs-2 + Cbr-swd-2.2 + CBG_00341 [PPP1C] group (CBG_00341 [PPP1C], CBG_00433 [PPP1C], Cbr-gsp-2, CBG_01025 [PPP1C], CBG_03352 [PPP1C], CBG_04555 [PPP1C], CBG_04580 [PPP1C], CBG_05769 [PPP1C], CBG_08269 [PPP1C], CBG_08329 [PPP1C], CBG_09147 [PPP1C], CBG_09394 [PPP1C], Cbr-gsp-1, Cbr-pph-1, CBG_09902 [PPP1C], CBG_12546 [PPP1C], CBG_12555 [PPP1C], CBG_12586 [PPP1C], CBG_13388 [PPP1C], CBG_18099 [PPP1C], CBG_20474 [PPP1C], Cbr-gsp-4, CBG_21670 [PPP1C], CBG_22919 [PPP1C], CBG_24259 [PPP1C]) + Cbr-ssup-72.
- Cbr-nxf-2/Cbr-nxf-1 binds Cbr-nxt-1.
- Cbr-symk-1 binds the complex of Cbr-cpf-1 + Cbr-cpf-2 + Cbr-suf-1.
- Cbr-msi-1 binds Cbr-pab-1/Cbr-pab-2.
- Cbr-etf-1 binds the complex of CBG_01003 [UPF1]/Cbr-smg-2/CBG_22588 [UPF1] + Cbr-smg-3 + CBG_19371 [UPF3].
- The complex of CBG_01003 [UPF1]/Cbr-smg-2/CBG_22588 [UPF1] + Cbr-smg-3 + CBG_19371 [UPF3] binds Cbr-erfa-3.
- Cbr-erfa-3 binds Cbr-pab-1/Cbr-pab-2.
- Cbr-smg-1 binds Cbr-let-92 group (Cbr-let-92, Cbr-paa-1, Cbr-sur-6, Cbr-rsa-1, CBG_16342 [PPP2R3], CBG_22810 [PPP2R5], Cbr-pptr-2).
- Cbr-smg-1 activates CBG_01003 [UPF1]/Cbr-smg-2/CBG_22588 [UPF1] by phosphorylation and binding.
- Cbr-let-92 group binds Cbr-smg-6.
- Cbr-smg-6 binds CBG_01003 [UPF1]/Cbr-smg-2/CBG_22588 [UPF1].
- CBG_12339 [HBS1] binds CBG_20163 [PELO].

[Genes]
- Cbr-ncbp-1 (CBG_12621): Protein CBR-NCBP-1 [K12882]
- Cbr-ncbp-2 (CBG_22194): Protein CBR-NCBP-2 [K12883]
- CBG_19371: Protein CBG19371 [K14328]
- Cbr-rnp-4 (CBG_18074): Protein CBR-RNP-4 [K12876]
- Cbr-mag-1 (CBG_18690): Protein CBR-MAG-1 [K12877]
- CBG_20393: Protein CBG20393 [K14323]
- CBG_04018: Protein CBG04018 [K13025; EC 5.6.2.7]
- CBG_05145: Protein CBG05145 [K13025; EC 5.6.2.7]
- CBG_20155: Protein CBG20155 [K14324]
- CBG_09489: Protein CBG09489 [K13114]
- Cbr-rnp-5 (CBG_24189): Protein CBR-RNP-5 [K14325]
- Cbr-aly-3 (CBG_06234): Protein CBR-ALY-3 [K12881]
- CBG_19980: Protein CBG19980 [K12881]
- Cbr-aly-1 (CBG_21775): Protein CBR-ALY-1 [K12881]
- CBG_21776: Protein CBG21776 [K12881]
- CBG_21777: Protein CBG21777 [K12881]
- Cbr-nxf-2 (CBG_04621): Protein CBR-NXF-2 [K14284]
- Cbr-nxf-1 (CBG_04623): Protein CBR-NXF-1 [K14284]
- Cbr-nxt-1 (CBG_04218): Protein CBR-NXT-1 [K14285]
- Cbr-hel-1 (CBG_00694): Protein CBR-HEL-1 [K12812; EC 5.6.2.7]
- CBG_09807: Protein CBG09807 [K14294]
- Cbr-rsr-1 (CBG_07956): Protein CBR-RSR-1 [K13171]
- Cbr-cel-1 (CBG_03700): Protein CBR-CEL-1 [K13917; EC 2.7.7.50, 3.6.1.74]
- CBG_03761: Protein CBG03761 [K13917; EC 2.7.7.50, 3.6.1.74]
- Cbr-tag-72 (CBG_12234): Protein CBR-TAG-72 [K00565; EC 2.1.1.56]
- Cbr-tdp-1 (CBG_03235): Protein CBR-TDP-1 [K23600]
- CBG_00602: Protein CBG00602 [K14396]
- Cbr-pabp-2 (CBG_03741): Protein CBR-PABP-2 [K14396]
- CBG_05375: Protein CBG05375 [K14396]
- CBG_05376: Protein CBG05376 [K14396]
- CBG_05418: Protein CBG05418 [K14396]
- Cbr-cfim-1 (CBG_12500): Protein CBR-CFIM-1 [K14397]
- CBG_21723: Protein CBG21723 [K14398]
- Cbr-pap-1 (CBG_09607): Protein CBR-PAP-1 [K14376; EC 2.7.7.19]
- CBG_09862: Protein CBG09862 [K14399; EC 2.7.1.78]
- CBG_23605: Protein CBG23605 [K14399; EC 2.7.1.78]
- CBG_16521: Protein CBG16521 [K14400]
- Cbr-cpsf-1 (CBG_16808): Protein CBR-CPSF-1 [K14401]
- Cbr-cpsf-2 (CBG_19097): Protein CBR-CPSF-2 [K14402]
- Cbr-cpsf-3 (CBG_01798): Protein CBR-CPSF-3 [K14403; EC 3.1.27.-]
- Cbr-fipp-1 (CBG_23626): Protein CBR-FIPP-1 [K14405]
- Cbr-pfs-2 (CBG_11105): Protein CBR-PFS-2 [K15542]
- Cbr-swd-2.2 (CBG_17669): Protein CBR-SWD-2.2 [K14962]
- CBG_00341: Protein CBG00341 [K06269; EC 3.1.3.16]
- CBG_00433: Protein CBG00433 [K06269; EC 3.1.3.16]
- Cbr-gsp-2 (CBG_00598): Protein CBR-GSP-2 [K06269; EC 3.1.3.16]
- CBG_01025: Protein CBG01025 [K06269; EC 3.1.3.16]
- CBG_03352: Protein CBG03352 [K06269; EC 3.1.3.16]
- CBG_04555: Protein CBG04555 [K06269; EC 3.1.3.16]
- CBG_04580: Protein CBG04580 [K06269; EC 3.1.3.16]
- CBG_05769: Protein CBG05769 [K06269; EC 3.1.3.16]
- CBG_08269: Protein CBG08269 [K06269; EC 3.1.3.16]
- CBG_08329: Protein CBG08329 [K06269; EC 3.1.3.16]
- CBG_09147: Protein CBG09147 [K06269; EC 3.1.3.16]
- CBG_09394: Protein CBG09394 [K06269; EC 3.1.3.16]
- Cbr-gsp-1 (CBG_09676): Protein CBR-GSP-1 [K06269; EC 3.1.3.16]
- Cbr-pph-1 (CBG_09678): Protein CBR-PPH-1 [K06269; EC 3.1.3.16]
- CBG_09902: Protein CBG09902 [K06269; EC 3.1.3.16]
- CBG_12546: Protein CBG12546 [K06269; EC 3.1.3.16]
- CBG_12555: Protein CBG12555 [K06269; EC 3.1.3.16]
- CBG_12586: Protein CBG12586 [K06269; EC 3.1.3.16]
- CBG_13388: Protein CBG13388 [K06269; EC 3.1.3.16]
- CBG_18099: Protein CBG18099 [K06269; EC 3.1.3.16]
- CBG_20474: Protein CBG20474 [K06269; EC 3.1.3.16]
- Cbr-gsp-4 (CBG_20874): Protein CBR-GSP-4 [K06269; EC 3.1.3.16]
- CBG_21670: Protein CBG21670 [K06269; EC 3.1.3.16]
- CBG_22919: Protein CBG22919 [K06269; EC 3.1.3.16]
- CBG_24259: Protein CBG24259 [K06269; EC 3.1.3.16]
- Cbr-ssup-72 (CBG_11149): Protein CBR-SSUP-72 [K15544; EC 3.1.3.16]
- Cbr-cpf-1 (CBG_00548): Protein CBR-CPF-1 [K14406]
- Cbr-cpf-2 (CBG_03568): Protein CBR-CPF-2 [K14407]
- Cbr-suf-1 (CBG_00546): Protein CBR-SUF-1 [K14408]
- Cbr-symk-1 (CBG_01489): Protein CBR-SYMK-1 [K06100]
- Cbr-msi-1 (CBG_03639): Protein CBR-MSI-1 [K14411]
- Cbr-pab-1 (CBG_02207): Protein CBR-PAB-1 [K13126]
- Cbr-pab-2 (CBG_07431): Protein CBR-PAB-2 [K13126]
- Cbr-etf-1 (CBG_18934): Protein CBR-ETF-1 [K03265]
- Cbr-erfa-3 (CBG_23104): Protein CBR-ERFA-3 [K03267]
- CBG_01003: Protein CBG01003 [K14326; EC 5.6.2.5, 5.6.2.3]
- Cbr-smg-2 (CBG_08494): Protein CBR-SMG-2 [K14326; EC 5.6.2.5, 5.6.2.3]
- CBG_22588: Protein CBG22588 [K14326; EC 5.6.2.5, 5.6.2.3]
- Cbr-smg-3 (CBG_05463): Protein CBR-SMG-3 [K14327]
- Cbr-smg-1 (CBG_12735): Protein CBR-SMG-1 [K08873; EC 2.7.11.1]
- Cbr-smg-6 (CBG_15668): Protein CBR-SMG-6 [K11124; EC 3.1.-.-]
- Cbr-let-92 (CBG_06179): Protein CBR-LET-92 [K04382; EC 3.1.3.16]
- Cbr-paa-1 (CBG_05190): Protein CBR-PAA-1 [K03456]
- Cbr-sur-6 (CBG_03807): Protein CBR-SUR-6 [K04354]
- Cbr-rsa-1 (CBG_12224): Protein CBR-RSA-1 [K11583]
- CBG_16342: Protein CBG16342 [K11583]
- CBG_22810: Protein CBG22810 [K11584]
- Cbr-pptr-2 (CBG_23076): Protein CBR-PPTR-2 [K11584]
- CBG_12339: Protein CBG12339 [K14416]
- CBG_20163: Protein CBG20163 [K06965]

This pathway is mRNA surveillance pathway - Caenorhabditis briggsae (nematode).
KEGG pathway cbr03015
Class: Genetic Information Processing > Translation

The mRNA surveillance pathway is a quality control mechanism that detects and degrades abnormal mRNAs. These pathways include nonsense-mediated mRNA decay (NMD), nonstop mRNA decay (NSD), and no-go decay (NGD). NMD is a mechanism that eliminates mRNAs containing premature translation-termination codons (PTCs). In vertebrates, PTCs trigger efficient NMD when located upstream of an exon junction complex (EJC). Upf3, together with Upf1 and Upf2, may signal the presence of the PTC to the 5'end of the transcript, resulting in decapping and rapid exonucleolytic digestion of the mRNA. In the NSD pathway, which targets mRNAs lacking termination codons, the ribosome is believed to translate through the 3' untranslated region and stall at the end of the poly(A) tail. NSD involves an eRF3-like protein, Ski7p, which is hypothesized to bind the empty A site of the ribosome and recruit the exosome to degrade the mRNA from the 3' end. NGD targets mRNAs with stalls in translation elongation for endonucleolytic cleavage in a process involving the Dom34 and Hbs1 proteins.

[Related pathways]
- Nucleocytoplasmic transport; RNA degradation; Spliceosome
